# Amino sugar and nucleotide sugar metabolism - Limnobacter profundi
KEGG pathway limn00520
Organism: Limnobacter profundi (Prokaryotes > Bacteria > Betaproteobacteria > Limnobacter)
Projected from a reference pathway through KEGG orthologs, so not all of it need apply to this organism.
Class: Metabolism > Glycan biosynthesis and metabolism

UDP-MurNAc biosynthesis, Fru-6P => UDP-MurNAc (module M00995, complete in this genome):
Step 1: D-Fructose 6-phosphate => D-Glucosamine 6-phosphate. L-Glutamine + D-Fructose 6-phosphate <=> L-Glutamate + D-Glucosamine 6-phosphate (R00768, EC 2.6.1.16). Catalysed by glutamine---fructose-6-phosphate transaminase (isomerizing): glmS (HKT17_01685).
Step 2: D-Glucosamine 6-phosphate <=> alpha-D-Glucosamine 1-phosphate. alpha-D-Glucosamine 1-phosphate <=> D-Glucosamine 6-phosphate (R02060, EC 5.4.2.10). Catalysed by phosphoglucosamine mutase: glmM (HKT17_03670).
Step 3: alpha-D-Glucosamine 1-phosphate => N-Acetyl-alpha-D-glucosamine 1-phosphate. Acetyl-CoA + alpha-D-Glucosamine 1-phosphate <=> CoA + N-Acetyl-alpha-D-glucosamine 1-phosphate (R05332, EC 2.3.1.157). Catalysed by bifunctional UDP-N-acetylglucosamine pyrophosphorylase / glucosamine-1-phosphate N-acetyltransferase: glmU (HKT17_01680).
Step 4: N-Acetyl-alpha-D-glucosamine 1-phosphate => UDP-N-acetyl-alpha-D-glucosamine. UTP + N-Acetyl-alpha-D-glucosamine 1-phosphate <=> Diphosphate + UDP-N-acetyl-alpha-D-glucosamine (R00416, EC 2.7.7.23). Catalysed by bifunctional UDP-N-acetylglucosamine pyrophosphorylase / glucosamine-1-phosphate N-acetyltransferase: glmU.
Step 5: UDP-N-acetyl-alpha-D-glucosamine => UDP-N-acetyl-3-(1-carboxyvinyl)-D-glucosamine. Phosphoenolpyruvate + UDP-N-acetyl-alpha-D-glucosamine <=> UDP-N-acetyl-3-(1-carboxyvinyl)-D-glucosamine + Orthophosphate (R00660, EC 2.5.1.7). Catalysed by UDP-N-acetylglucosamine 1-carboxyvinyltransferase: murA (HKT17_13565).
Step 6: UDP-N-acetyl-3-(1-carboxyvinyl)-D-glucosamine => UDP-N-acetylmuramate. UDP-N-acetylmuramate + NAD+ <=> UDP-N-acetyl-3-(1-carboxyvinyl)-D-glucosamine + NADH + H+ (R03191, EC 1.3.1.98). Catalysed by UDP-N-acetylmuramate dehydrogenase: murB (HKT17_11410). Alternatively: UDP-N-acetylmuramate + NADP+ <=> UDP-N-acetyl-3-(1-carboxyvinyl)-D-glucosamine + NADPH + H+ (R03192, EC 1.3.1.98). Catalysed by UDP-N-acetylmuramate dehydrogenase: murB.

UDP-MurNAc biosynthesis, anhMurNAc => UDP-MurNAc (module M00996, complete in this genome):
Step 1: 1,6-Anhydro-N-acetyl-beta-muramate => N-Acetylmuramic acid 6-phosphate. ATP + 1,6-Anhydro-N-acetyl-beta-muramate + H2O <=> ADP + N-Acetylmuramic acid 6-phosphate (R12755, EC 2.7.1.170). Catalysed by anhydro-N-acetylmuramic acid kinase: HKT17_11835.
Step 2: N-Acetylmuramic acid 6-phosphate => N-Acetylmuramate. N-Acetylmuramic acid 6-phosphate + H2O <=> N-Acetylmuramate + Orthophosphate (R11785, EC 3.1.3.105). Catalysed by N-acetyl-D-muramate 6-phosphate phosphatase: HKT17_11160.
Step 3: N-Acetylmuramate => N-Acetylmuramic acid alpha-1-phosphate. N-Acetylmuramate + ATP <=> N-Acetylmuramic acid alpha-1-phosphate + ADP (R11024, EC 2.7.1.221). Catalysed by N-acetylmuramate 1-kinase: HKT17_12060.
Step 4: N-Acetylmuramic acid alpha-1-phosphate => UDP-N-acetylmuramate. N-Acetylmuramic acid alpha-1-phosphate + UTP <=> UDP-N-acetylmuramate + Diphosphate (R11025, EC 2.7.7.99). Catalysed by N-acetyl-alpha-D-muramate 1-phosphate uridylyltransferase: HKT17_12055.

GDP-Man biosynthesis, Fru-6P => GDP-Man (module M01000, complete in this genome):
Step 1: D-Fructose 6-phosphate <=> D-Mannose 6-phosphate. D-Mannose 6-phosphate <=> D-Fructose 6-phosphate (R00772, EC 5.3.1.8). Catalysed by mannose-1-phosphate guanylyltransferase / mannose-6-phosphate isomerase: HKT17_13895.
Step 2: D-Mannose 6-phosphate <=> D-Mannose 1-phosphate (R01818, EC 5.4.2.8). Catalysed by phosphomannomutase / phosphoglucomutase: HKT17_02875.
Step 3: D-Mannose 1-phosphate <=> GDP-mannose. GTP + D-Mannose 1-phosphate <=> Diphosphate + GDP-mannose (R00885, EC 2.7.7.13). Catalysed by mannose-1-phosphate guanylyltransferase / mannose-6-phosphate isomerase: HKT17_13895.

UDP-GlcA/GalA biosynthesis, UDP-Glc => UDP-GlcA => UDP-GalA (module M00999, complete in this genome):
Step 1: UDP-glucose => UDP-glucuronate. UDP-glucose + H2O + 2 NAD+ <=> UDP-glucuronate + 2 NADH + 2 H+ (R00286, EC 1.1.1.22). Catalysed by UDPglucose 6-dehydrogenase: HKT17_04510, HKT17_14015, HKT17_14120.
Step 2: UDP-glucuronate <=> UDP-D-galacturonate (R01385, EC 5.1.3.6). Catalysed by UDP-glucuronate 4-epimerase: HKT17_13235.

UDP-Galf biosynthesis, UDP-Glc => UDP-Galf (module M01004, complete in this genome):
Step 1: UDP-glucose <=> UDP-alpha-D-galactose (R00291, EC 5.1.3.2). Catalysed by UDP-glucose 4-epimerase: galE (HKT17_14025).
Step 2: UDP-alpha-D-galactose <=> UDP-alpha-D-galactofuranose (R00505, EC 5.4.99.9). Catalysed by UDP-galactopyranose mutase: glf (HKT17_14005).

UDP-Glc biosynthesis, Glc => UDP-Glc (module M00549, partly present):
Step 1: alpha-D-Glucose => alpha-D-Glucose 6-phosphate. Reaction R01786 or R02189. No gene is listed for this step.
Step 2: alpha-D-Glucose 6-phosphate <=> D-Glucose 1-phosphate. D-Glucose 1-phosphate <=> alpha-D-Glucose 6-phosphate (R00959, EC 5.4.2.2). Catalysed by phosphomannomutase / phosphoglucomutase: HKT17_02875.
Step 3: D-Glucose 1-phosphate <=> UDP-glucose. UTP + D-Glucose 1-phosphate <=> Diphosphate + UDP-glucose (R00289, EC 2.7.7.9). Catalysed by UTP--glucose-1-phosphate uridylyltransferase: galU (HKT17_07875).

Further reactions:
UDP-glucuronate => UDP-D-xylose. UDP-glucuronate <=> UDP-D-xylose + CO2 (R01384, EC 4.1.1.35). Catalysed by UDP-glucuronate decarboxylase: HKT17_14125.
N-Acetyl-D-glucosamine => N-Acetyl-alpha-D-glucosamine 1-phosphate. N-Acetyl-D-glucosamine + ATP <=> N-Acetyl-alpha-D-glucosamine 1-phosphate + ADP (R08968, EC 2.7.1.162, 2.7.1.-). Catalysed by N-acetylmuramate 1-kinase: HKT17_12060.
Chitobiose => N-Acetyl-D-glucosamine. Chitobiose + H2O <=> 2 N-Acetyl-D-glucosamine (R00022, EC 3.2.1.52). Catalysed by beta-N-acetylhexosaminidase: nagZ (HKT17_07365).
alpha-D-Glucose 6-phosphate <=> beta-D-Fructose 6-phosphate (R02740, EC 5.3.1.9). Catalysed by glucose-6-phosphate isomerase: HKT17_04125.
alpha-D-Glucose 6-phosphate <=> D-Fructose 6-phosphate (R13199, EC 5.3.1.9). Catalysed by glucose-6-phosphate isomerase: HKT17_04125.
D-Glucose 1-phosphate => dTDP-glucose. dTTP + D-Glucose 1-phosphate <=> Diphosphate + dTDP-glucose (R02328, EC 2.7.7.24). Catalysed by glucose-1-phosphate thymidylyltransferase: rfbA (HKT17_13875).
UDP-L-arabinose <=> UDP-L-arabinofuranose (R09009, EC 5.4.99.9). Catalysed by UDP-galactopyranose mutase: glf.
D-Mannose => D-Mannose 6-phosphate. Protein N(pi)-phospho-L-histidine + D-Mannose <=> Protein histidine + D-Mannose 6-phosphate (R02630, EC 2.7.1.191). Catalysed by mannose PTS system EIIA component: HKT17_01105.

Modules complete in this genome:
UDP-GlcNAc biosynthesis, prokaryotes, Fru-6P => UDP-GlcNAc (M00909)
UDP-MurNAc biosynthesis, Fru-6P => UDP-MurNAc (M00995)
UDP-GlcA/GalA biosynthesis, UDP-Glc => UDP-GlcA => UDP-GalA (M00999)
UDP-MurNAc biosynthesis, anhMurNAc => UDP-MurNAc (M00996)
UDP-Galf biosynthesis, UDP-Glc => UDP-Galf (M01004)
GDP-Man biosynthesis, Fru-6P => GDP-Man (M01000)
